Butanoate metabolism in Thermosinus thermophiluss DSM 23256

Class: Lipid metabolism. Proteins placed by automatic annotation (unreviewed entries).

Other members. Genes: SAMN05660235_00258 (A0A1G7HTG9), SAMN05660235_01800 (A0A1G7LK63)
